Pathway: fumaric aciduria pathway
Species: Chlorocebus sabaeus
Database: Rat Genome Database Pathway Ontology annotations
Description: A severe autosomal recessive metabolic disorder resulting from defects in the fumarate hydratase enzyme and manifesting in early-onset hypotonia, psychomotor and brain abnormalities.
Identifier: PW:0002098
Synonyms: fumaric aciduria disease pathway
Parent terms: is a inborn error of metabolism pathway; is a muscle hypotonia disorder pathway
Evidence codes: ISO sequence orthology

Genes annotated directly: ISO from SMPDB (21):
- ACO2 (aconitase 2)
- CS (citrate synthase)
- DLAT (dihydrolipoamide S-acetyltransferase)
- DLD (dihydrolipoamide dehydrogenase)
- DLST (dihydrolipoamide S-succinyltransferase)
- FH (fumarate hydratase)
- IDH3A (isocitrate dehydrogenase (NAD(+)) 3 catalytic subunit alpha)
- IDH3B (isocitrate dehydrogenase (NAD(+)) 3 non-catalytic subunit beta)
- IDH3G (isocitrate dehydrogenase (NAD(+)) 3 non-catalytic subunit gamma)
- MDH2 (malate dehydrogenase 2)
- MPC1 (mitochondrial pyruvate carrier 1)
- OGDH (oxoglutarate dehydrogenase)
- PC (pyruvate carboxylase)
- PDHA1 (pyruvate dehydrogenase E1 subunit alpha 1)
- PDHB (pyruvate dehydrogenase E1 subunit beta)
- SDHA (succinate dehydrogenase complex flavoprotein subunit A)
- SDHB (succinate dehydrogenase complex iron sulfur subunit B)
- SDHC (succinate dehydrogenase complex subunit C)
- SDHD (succinate dehydrogenase complex subunit D)
- SUCLG1 (succinate-CoA ligase GDP/ADP-forming subunit alpha)
- SUCLG2 (succinate-CoA ligase GDP-forming subunit beta)
